Trehalose biosynthesis in Paracoccus aminovorans

Class: Glycan biosynthesis. Proteins placed by automatic annotation (unreviewed entries).

Member: trehalose-phosphatase (EC 3.1.3.12). Genes: SAMN04488021_13818 (A0A1I3DFZ5)
  alpha,alpha-trehalose 6-phosphate + H2O = alpha,alpha-trehalose + phosphate [RHEA:23420]
